One subsystem of EMBL GEMs Coprobacter secundus 177, a genome-scale metabolic model of Coprobacter secundus 177: 3 reactions and 4 genes.
The model file names no subsystems; reactions are grouped by the subsystem or pathway that their identifiers have in BiGG, VMH, KEGG or MetaCyc, so a group may be only a fragment of its pathway.

reaction | equation | compartment | EC | gene rule | PMID
Beta-glucosidase | H2O + Cellobiose -> 2 D-Glucose | cytosol | 3.2.1.74 | WP_021929199.1 or WP_044230112.1 | -
Alpha glucosidase | H2O + Maltose -> 2 D-Glucose | cytosol | 3.2.1.20 | WP_044229010.1 | -
Alpha,alpha-trehalase | H2O + Trehalose -> 2 D-Glucose | extracellular space | 3.2.1.28 | WP_082002217.1 | -

Subsystem: Starch and sucrose metabolism